Organism: Astatotilapia calliptera. Proteins placed by automatic annotation (unreviewed entries).

Member: [heparan sulfate]-glucosamine N-sulfotransferase (EC 2.8.2.8). Genes: ENSACLG00000008885.2 (A0A3P8P7N5)
  alpha-D-glucosaminyl-[heparan sulfate](n) + 3'-phosphoadenylyl sulfate = N-sulfo-alpha-D-glucosaminyl-[heparan sulfate](n) + adenosine 3',5'-bisphosphate + 2 H(+) [RHEA:21980]
Member: protein xylosyltransferase (EC 2.4.2.26). Genes: XYLT2 (A0A3P8P411), ENSACLG00000017287.2 (A0A3P8Q8C3), ENSACLG00000019009.2 (A0A3P8QF25)
  L-seryl-[protein] + UDP-alpha-D-xylose = 3-O-(beta-D-xylosyl)-L-seryl-[protein] + UDP + H(+) [RHEA:50192]
Other members. Genes: ENSACLG00000006524.2 (A0A3P8NXX2), NDST3 (A0A3P8Q9S3)

Pathway: heparan sulfate biosynthesis (glycan metabolism) in Astatotilapia calliptera.
